(R,R)-butane-2,3-diol biosynthesis in Gloeobacter violaceus PCC 7421

Class: Polyol metabolism. Proteins placed by automatic annotation (unreviewed entries).

Sub-pathway: (R,R)-butane-2,3-diol from pyruvate
Step 2 of 3: acetolactate decarboxylase (EC 4.1.1.5). Genes: gll2835 (Q7NCZ1), gll2834 (Q7NCZ2)
  (2S)-2-acetolactate + H(+) = (R)-acetoin + CO2 [RHEA:21580]
